One subsystem of 2315334.3 (emmamglass/ProbioticsAndWomensHealth), a genome-scale metabolic model of Helicobacter burdigaliensis: 3 reactions and 2 genes.
The model file names no subsystems; reactions are grouped by the subsystem or pathway that their identifiers have in BiGG, VMH, KEGG or MetaCyc, so a group may be only a fragment of its pathway.
Gene identifiers with a prefix, such as had:CDV25_08445, appear to be sequence matches in KEGG and can belong to other species.

reaction | equation | compartment | EC | gene rule | PMID
phenylacrylic acid decarboxylase | 4-Coumarate + H+ → 4-Vinylphenol + CO2 | cytosol | 4.1.1.- | had:CDV25_08445 | -
rxn02415 | Caffeate + H+ → 3,4-Dihydroxystyrene + CO2 | cytosol | 4.1.1.- | had:CDV25_08445 | -
S-Adenosyl-L-Methionine:Caffeoyl-Coa 3-O-Methyltransferase | 5-Hydroxyferuloyl-CoA + S-Adenosyl-L-methionine ⇌ Sinapoyl-CoA + S-Adenosyl-homocysteine + H+ | cytosol | 2.1.1.104 | fgu:SD28_05590 | -

Subsystem: Phenylpropanoid biosynthesis